Organism: Vreelandella nanhaiensis. Proteins placed by automatic annotation (unreviewed entries).

Sub-pathway: adenosylcobalamin from cob(II)yrinate a,c-diamide
Step 2 of 7: corrinoid adenosyltransferase (EC 2.5.1.17). Genes: cobO (ELY38_13320, A0A3S0W7U4)
  2 cob(II)yrinate a,c diamide + reduced [electron-transfer flavoprotein] + 2 ATP = 2 adenosylcob(III)yrinate a,c-diamide + 2 triphosphate + oxidized [electron-transfer flavoprotein] + 3 H(+) [RHEA:11528]
  2 cob(II)alamin + reduced [electron-transfer flavoprotein] + 2 ATP = 2 adenosylcob(III)alamin + 2 triphosphate + oxidized [electron-transfer flavoprotein] + 3 H(+) [RHEA:28671]
Step 2 of 7: corrinoid adenosyltransferase (EC 2.5.1.17). Genes: cobO (ELY38_17475, A0A433KH30)
  2 cob(II)alamin + reduced [electron-transfer flavoprotein] + 2 ATP = 2 adenosylcob(III)alamin + 2 triphosphate + oxidized [electron-transfer flavoprotein] + 3 H(+) [RHEA:28671]
  2 cob(II)yrinate a,c diamide + reduced [electron-transfer flavoprotein] + 2 ATP = 2 adenosylcob(III)yrinate a,c-diamide + 2 triphosphate + oxidized [electron-transfer flavoprotein] + 3 H(+) [RHEA:11528]
Step 5 of 7: adenosylcobinamide-phosphate guanylyltransferase (EC 2.7.7.62); adenosylcobinamide kinase (EC 2.7.1.156). Genes: ELY38_13375 (A0A3S1DNS0)
  adenosylcob(III)inamide phosphate + GTP + H(+) = adenosylcob(III)inamide-GDP + diphosphate [RHEA:22712]
  adenosylcob(III)inamide + GTP = adenosylcob(III)inamide phosphate + GDP + H(+) [RHEA:15765]
  adenosylcob(III)inamide + ATP = adenosylcob(III)inamide phosphate + ADP + H(+) [RHEA:15769]
Step 7 of 7: adenosylcobinamide-GDP ribazoletransferase (EC 2.7.8.26). Genes: cobS (ELY38_13370, A0A3S0Y2K9)
  alpha-ribazole 5'-phosphate + adenosylcob(III)inamide-GDP = adenosylcob(III)alamin 5'-phosphate + GMP + H(+) [RHEA:23560]
  alpha-ribazole + adenosylcob(III)inamide-GDP = adenosylcob(III)alamin + GMP + H(+) [RHEA:16049]

Not placed at a step:
Member: threonine-phosphate decarboxylase (EC 4.1.1.81). Genes: ELY38_13380 (A0A433KML4)
  O-phospho-L-threonine + H(+) = (R)-1-aminopropan-2-yl phosphate + CO2 [RHEA:11492]
Other members. Genes: cobJ (ELY38_13285, A0A3S0W3K4), ELY38_13360 (A0A3S0W3L0), ELY38_13280 (A0A3S0W7C8), cbiE (ELY38_13275, A0A3S0YI36), cobQ (ELY38_13035, A0A3S1DNP1), ELY38_13290 (A0A433KM35), cobD (ELY38_13385, A0A433KM36), cobM (ELY38_13265, A0A433KMC7), ELY38_13295 (A0A433KME6)

Pathway: adenosylcobalamin biosynthesis (cofactor biosynthesis) in Vreelandella nanhaiensis.
